EMBL GEMs Rhizobium oryzae CGMCC 1 7048: Tyrosine metabolism
Organism: Rhizobium oryzae CGMCC 1 7048
3 reactions and 3 genes.
The model file names no subsystems; reactions are grouped by the subsystem or pathway that their identifiers have in BiGG, VMH, KEGG or MetaCyc, so a group may be only a fragment of its pathway.

reaction | equation | compartment | EC | gene rule | PMID
4 carboxy 2 hydroxymuconate 6 semialdehyde dehydrogenase | H2O + Nicotinamide adenine dinucleotide + 2-Hydroxy-5-carboxymethylmuconate-Semialdehyde -> 2 H+ + Nicotinamide adenine dinucleotide - reduced + 5-Carboxymethyl-2-hydroxymuconate | cytosol | 1.2.1.60 | - | -
5 carboxymethyl 2 hydroxymuconate delta isomerase | 5-Carboxymethyl-2-hydroxymuconate -> 5-Carboxy-2-oxohept-3-enedioate | cytosol | 5.3.3.10 | - | -
2-hydroxyhepta-2,4-diene-1,7-dioate isomerase | 2-Hydroxyhepta-2-4-dienedioate <-> 2-Oxohept-3-ene-1,7-dioate | cytosol | - | WP_075625560.1 or WP_075626019.1 or WP_075626364.1 | -

Genes: WP_075625560.1, WP_075626019.1, WP_075626364.1